Nitrogen metabolism - Candidatus Liberibacter asiaticus psy62
KEGG pathway las00910
Organism: Candidatus Liberibacter asiaticus psy62 (Prokaryotes > Bacteria > Alphaproteobacteria > Liberibacter)
Derived from the reference map by orthology, which does not show that the pathway is active here.
Class: Metabolism > Energy metabolism

The biological process of the nitrogen cycle is a complex interplay among different microorganisms catalyzing different reactions, where nitrogen is found in various oxidation states ranging from +5 in nitrate to -3 in ammonia. The core nitrogen cycle involves four reduction pathways and two oxidation pathways. Nitrogen fixation is the process of reducing atmospheric molecular nitrogen to ammonia, a biologically useful reduced form incorporated into amino acids and other vital compounds. The ability of fixing atmospheric nitrogen by the nitrogenase enzyme complex is present in restricted prokaryotes (diazotrophs). The other reduction pathways are assimilatory nitrate reduction and dissimilatory nitrate reduction both for conversion to ammonia, and denitrification. Denitrification is a respiration in which nitrate or nitrite is reduced as a terminal electron acceptor under low oxygen or anoxic conditions, producing gaseous nitrogen compounds (N2, NO and N2O) to the atmosphere. The two oxidation pathways are nitrification and anaerobic ammonium oxidation (anammox). Nitrification is the oxidation of ammonia (NH3) with oxygen into nitrite followed by the oxidation of nitrite into nitrate. The first step is performed by ammonia-oxidizing microorganisms (e.g., Nitrosomonas and Nitrosococcus) and the second step by nitrite-oxidizing microorganisms (e.g., Nitrobacter). Anammox is a biochemical process of oxidizing ammonium (NH4+) into dinitrogen gas (N2) using nitrite as an electron acceptor. It occurs in the anammoxosome, a membrane bound compartment inside the cytoplasm, of anammox bacteria (e.g., Planctomycetes).

Reactions:
- Ammonia => L-Glutamine. ATP + L-Glutamate + Ammonia <=> ADP + Orthophosphate + L-Glutamine (R00253, EC 6.3.1.2). Catalysed by glutamine synthetase: glnA (CLIBASIA_00340), glnA (CLIBASIA_01950).
- L-Glutamate <=> Ammonia. L-Glutamate + NAD+ + H2O <=> 2-Oxoglutarate + Ammonia + NADH + H+ (R00243, EC 1.4.1.2). Catalysed by glutamate dehydrogenase: CLIBASIA_02745.
- CO2 => HCO3-. HCO3- + H+ <=> CO2 + H2O (R10092, EC 4.2.1.1). Catalysed by carbonic anhydrase: CLIBASIA_02750.
